Pathway: D-Amino acid metabolism - Ectopseudomonas hydrolytica
KEGG pathway phf00470
Organism: Ectopseudomonas hydrolytica (Prokaryotes > Bacteria > other Gammaproteobacteria > Ectopseudomonas)
Projected from a reference pathway through KEGG orthologs, so not all of it need apply to this organism.
Only part of this genome's gene assignments is listed here.
Class: Metabolism > Metabolism of other amino acids

## Reactions
  L-Alanine <=> D-Alanine (R00401, EC 5.1.1.1). Catalysed by alanine racemase: alr (NLY38_01285), alr (NLY38_03240).
  D-Glutamine => D-Glutamate. D-Glutamine + H2O <=> D-Glutamate + Ammonia (R01579, EC 3.5.1.2). Catalysed by glutaminase: glsB (NLY38_00675).
  D-Glutamate => UDP-N-acetylmuramoyl-L-alanyl-D-glutamate. ATP + UDP-N-acetylmuramoyl-L-alanine + D-Glutamate <=> ADP + Orthophosphate + UDP-N-acetylmuramoyl-L-alanyl-D-glutamate (R02783, EC 6.3.2.9). Catalysed by UDP-N-acetylmuramoylalanine--D-glutamate ligase: murD (NLY38_04660).
  L-Glutamate <=> D-Glutamate (R00260, EC 5.1.1.3). Catalysed by glutamate racemase: murI (NLY38_05480).
  D-Serine <=> Pyruvate. D-Serine <=> Pyruvate + Ammonia (R00221, EC 4.3.1.18). Catalysed by D-serine dehydratase: dsdA (NLY38_19090).
  D-Phenylalanine => Phenylpyruvate. D-Phenylalanine + H2O + Quinone <=> Phenylpyruvate + Ammonia + Hydroquinone (R01374, EC 1.4.5.1). Catalysed by D-amino-acid dehydrogenase: dadA (NLY38_01275).
  D-Cysteine => Pyruvate. D-Cysteine + H2O <=> Hydrogen sulfide + Ammonia + Pyruvate (R01874, EC 4.4.1.15). Catalysed by D-cysteine desulfhydrase: NLY38_14005.
  LL-2,6-Diaminoheptanedioate <=> meso-2,6-Diaminoheptanedioate (R02735, EC 5.1.1.7). Catalysed by diaminopimelate epimerase: dapF (NLY38_01380).
  meso-2,6-Diaminoheptanedioate => L-Lysine. meso-2,6-Diaminoheptanedioate <=> L-Lysine + CO2 (R00451, EC 4.1.1.20). Catalysed by diaminopimelate decarboxylase: lysA (NLY38_01385).
